# Nitrogen metabolism - Bombus terrestris (buff-tailed bumblebee)
KEGG pathway bter00910
Organism: Bombus terrestris (buff-tailed bumblebee) (Eukaryotes > Animals > Insects > Hymenoptera)
Projected from a reference pathway through KEGG orthologs, so not all of it need apply to this organism.
Class: Metabolism > Energy metabolism

The biological process of the nitrogen cycle is a complex interplay among different microorganisms catalyzing different reactions, where nitrogen is found in various oxidation states ranging from +5 in nitrate to -3 in ammonia. The core nitrogen cycle involves four reduction pathways and two oxidation pathways. Nitrogen fixation is the process of reducing atmospheric molecular nitrogen to ammonia, a biologically useful reduced form incorporated into amino acids and other vital compounds. The ability of fixing atmospheric nitrogen by the nitrogenase enzyme complex is present in restricted prokaryotes (diazotrophs). The other reduction pathways are assimilatory nitrate reduction and dissimilatory nitrate reduction both for conversion to ammonia, and denitrification. Denitrification is a respiration in which nitrate or nitrite is reduced as a terminal electron acceptor under low oxygen or anoxic conditions, producing gaseous nitrogen compounds (N2, NO and N2O) to the atmosphere. The two oxidation pathways are nitrification and anaerobic ammonium oxidation (anammox). Nitrification is the oxidation of ammonia (NH3) with oxygen into nitrite followed by the oxidation of nitrite into nitrate. The first step is performed by ammonia-oxidizing microorganisms (e.g., Nitrosomonas and Nitrosococcus) and the second step by nitrite-oxidizing microorganisms (e.g., Nitrobacter). Anammox is a biochemical process of oxidizing ammonium (NH4+) into dinitrogen gas (N2) using nitrite as an electron acceptor. It occurs in the anammoxosome, a membrane bound compartment inside the cytoplasm, of anammox bacteria (e.g., Planctomycetes).

Reactions
- Ammonia => L-Glutamine. ATP + L-Glutamate + Ammonia <=> ADP + Orthophosphate + L-Glutamine (R00253, EC 6.3.1.2). Catalysed by glutamine synthetase: Gs2 (100650889).
- L-Glutamate <=> Ammonia. L-Glutamate + NAD+ + H2O <=> 2-Oxoglutarate + Ammonia + NADH + H+ (R00243, EC 1.4.1.3). Catalysed by glutamate dehydrogenase (NAD(P)+): Gdh (100650055).
- L-Glutamate <=> Ammonia. L-Glutamate + NADP+ + H2O <=> 2-Oxoglutarate + Ammonia + NADPH + H+ (R00248, EC 1.4.1.3). Catalysed by glutamate dehydrogenase (NAD(P)+): Gdh.
- L-Glutamine => L-Glutamate. 2 L-Glutamate + NAD+ <=> L-Glutamine + 2-Oxoglutarate + NADH + H+ (R00093, EC 1.4.1.14). Catalysed by glutamate synthase (NADH): 100648506.
- CO2 => HCO3-. HCO3- + H+ <=> CO2 + H2O (R10092, EC 4.2.1.1). Catalysed by carbonic anhydrase: 105666516, 100644445, CAH1 (100643607), 100642302, 100642420, 100651385, 100651140, CAH5 (100648883), 100646747; carbonic anhydrase: CAHbeta (100649122), 110119610.
